One subsystem of AGORA2 Synergistes jonesii 78 1, a genome-scale metabolic model of Synergistes jonesii 78 1, version 2.01: 3 reactions and 2 genes.

- Dimethylallyl diphosphate + Isopentenyl diphosphate -> Geranyl diphosphate + Diphosphate in the cytosol. Dimethylallyltranstransferase (EC 2.5.1.1), encoded by unknown genes and EH55_RS11780 and unknown gene.
- Geranyl diphosphate + Isopentenyl diphosphate -> Farnesyl diphosphate + Diphosphate in the cytosol. Geranyltranstransferase (EC 2.5.1.10), encoded by unknown gene and EH55_RS11780 and unknown genes.
- Farnesyl diphosphate + Isopentenyl diphosphate -> Diphosphate + trans,trans,cis-Geranylgeranyl diphosphate in the cytosol. Farnesyltranstransferase (Trans, Trans, Cis-Geranylgeranyl Diphosphate-Generating) (EC 2.5.1.-), encoded by uppS [EH55_RS11475].

Subsystem: Cholesterol metabolism